Isoprenoid biosynthesis in Bifidobacterium longum sub infantis ATCC 15697

Genome GCF_000020425.1 (Actinomycetota); 8 of 18 orthologous groups present.

- GpsA, Glycerol-3-phosphate dehydrogenase (COG0240; EC 1.1.1.94): BLON_RS01655 (WP_012576752.1, 333 aa)
  (1) sn-glycerol 3-phosphate + NAD(+) = dihydroxyacetone phosphate + NADH + H(+). (2) sn-glycerol 3-phosphate + NADP(+) = dihydroxyacetone phosphate + NADPH + H(+)
- Dxr, 1-deoxy-D-xylulose 5-phosphate reductoisomerase (COG0743; EC 1.1.1.267): BLON_RS03940 (WP_012577163.1, 396 aa)
  2-C-methyl-D-erythritol 4-phosphate + NADP(+) = 1-deoxy-D-xylulose 5-phosphate + NADPH + H(+)
- IspA, Geranylgeranyl pyrophosphate synthase (COG0142; EC 2.5.1.10): BLON_RS04850 (WP_012577323.1, 360 aa)
  isopentenyl diphosphate + (2E)-geranyl diphosphate = (2E,6E)-farnesyl diphosphate + diphosphate
- IspD, 2-C-methyl-D-erythritol 4-phosphate cytidylyltransferase (COG1211; EC 2.7.7.60): BLON_RS01840 (WP_012576784.1, 291 aa)
  2-C-methyl-D-erythritol 4-phosphate + CTP + H(+) = 4-CDP-2-C-methyl-D-erythritol + diphosphate
- IspE, 4-diphosphocytidyl-2-C-methyl-D-erythritol 2-phosphate synthase (COG1947; EC 2.7.1.148): BLON_RS12895 (WP_012578695.1, 316 aa)
  4-CDP-2-C-methyl-D-erythritol + ATP = 4-CDP-2-C-methyl-D-erythritol 2-phosphate + ADP + H(+)
- IspF, 2-C-methyl-D-erythritol 2,4-cyclodiphosphate synthase (COG0245; EC 4.6.1.12): BLON_RS09130 (WP_012578058.1, 174 aa)
  4-CDP-2-C-methyl-D-erythritol 2-phosphate = 2-C-methyl-D-erythritol 2,4-cyclic diphosphate + CMP
- IspG, 4-hydroxy-3-methylbut-2-enyl diphosphate synthase IspG/GcpE (COG0821; EC 1.17.7.1;EC 1.17.7.3): BLON_RS03945 (WP_012577164.1, 407 aa)
  (2E)-4-hydroxy-3-methylbut-2-enyl diphosphate + 2 oxidized [2Fe-2S]-[ferredoxin] + H2O = 2-C-methyl-D-erythritol 2,4-cyclic diphosphate + 2 reduced [2Fe-2S]-[ferredoxin] + H(+); (2E)-4-hydroxy-3-methylbut-2-enyl diphosphate + oxidized [flavodoxin] + H2O + 2 H(+) = 2-C-methyl-D-erythritol 2,4-cyclic diphosphate + reduced [flavodoxin]
- IspH, 4-Hydroxy-3-methylbut-2-enyl diphosphate reductase IspH (COG0761; EC 1.17.7.4): BLON_RS04555 (WP_256756150.1, 337 aa)
  (1) isopentenyl diphosphate + 2 oxidized [2Fe-2S]-[ferredoxin] + H2O = (2E)-4-hydroxy-3-methylbut-2-enyl diphosphate + 2 reduced [2Fe-2S]-[ferredoxin] + 2 H(+). (2) dimethylallyl diphosphate + 2 oxidized [2Fe-2S]-[ferredoxin] + H2O = (2E)-4-hydroxy-3-methylbut-2-enyl diphosphate + 2 reduced [2Fe-2S]-[ferredoxin] + 2 H(+)
Not found in this genome: GlpA (COG0578), DAK1 (COG2376), GldA (COG0371), PksG (COG3425), HMG1 (COG1257), ERG12 (COG1577), ERG8 (COG3890), MVD1 (COG3407), Idi (COG1443), LldD (COG1304)
